Organism: Brassica napus
Source: MapMan bin assignment (PLAZA 5.0)

Genes assigned to this bin (7):
A02p14510 A07p34380 A10p08480 C02p23540 C06p42100 C06p42160 C09p38860

MapMan bin: Coenzyme metabolism > iron-sulfur cluster assembly machinery > plastidial SUF system > assembly phase > SUF-SE sulfur transfer complex > cysteine desulfurase activator component SUF-E2/3
Identifier: 7.11.1.1.2.3
Parent bin: Coenzyme metabolism > iron-sulfur cluster assembly machinery > plastidial SUF system > assembly phase > SUF-SE sulfur transfer complex
